One subsystem of EMBL GEMs Chryseobacterium gregarium DSM 19109, a genome-scale metabolic model of Chryseobacterium gregarium DSM 19109: 12 reactions and 13 genes.
The model file names no subsystems; reactions are grouped by the subsystem or pathway that their identifiers have in BiGG, VMH, KEGG or MetaCyc, so a group may be only a fragment of its pathway.

1. Glucose 6-phosphate dehydrogenase, EC 1.1.1.49
   D-Glucose 6-phosphate + NADP+ <-> 6-phospho-D-glucono-1,5-lactone + H+ + NADPH  (cytosol)
   Genes: WP_027386001.1

2. 6-phosphogluconolactonase, EC 3.1.1.31
   6-phospho-D-glucono-1,5-lactone + H2O -> 6-Phospho-D-gluconate + H+  (cytosol)
   Genes: WP_027386002.1 or WP_027386385.1

3. 6-phosphogluconate dehydratase, EC 4.2.1.12
   6-Phospho-D-gluconate -> 2-Dehydro-3-deoxy-D-gluconate 6-phosphate + H2O  (cytosol)
   Genes: WP_027386307.1

4. 2-dehydro-3-deoxy-phosphogluconate aldolase, EC 4.1.2.55
   2-Dehydro-3-deoxy-D-gluconate 6-phosphate -> Glyceraldehyde 3-phosphate + Pyruvate  (cytosol)
   Genes: WP_027386258.1

5. Transaldolase, EC 2.2.1.2
   Glyceraldehyde 3-phosphate + Sedoheptulose 7-phosphate <-> D-Erythrose 4-phosphate + D-Fructose 6-phosphate  (cytosol)
   Genes: WP_027385598.1

6. Sedoheptulose 1,7-bisphosphate D-glyceraldehyde-3-phosphate-lyase, EC 4.1.2.13
   Sedoheptulose 1,7-bisphosphate <-> Dihydroxyacetone phosphate + D-Erythrose 4-phosphate  (cytosol)
   Genes: WP_027386828.1

7. Transketolase, EC 2.2.1.1
   D-Erythrose 4-phosphate + D-Xylulose 5-phosphate <-> D-Fructose 6-phosphate + Glyceraldehyde 3-phosphate  (cytosol)
   Genes: WP_027386610.1 and WP_027386611.1

8. Transketolase, EC 2.2.1.1
   Alpha-D-Ribose 5-phosphate + D-Xylulose 5-phosphate <-> Glyceraldehyde 3-phosphate + Sedoheptulose 7-phosphate  (cytosol)
   Genes: WP_027386610.1 and WP_027386611.1

9. Phosphofructokinase (s7p), EC 2.7.1.11
   ATP + Sedoheptulose 7-phosphate -> ADP + H+ + Sedoheptulose 1,7-bisphosphate  (cytosol)
   Genes: WP_027387931.1

10. Phosphogluconate dehydrogenase, EC 1.1.1.44
   6-Phospho-D-gluconate + NADP+ -> CO2 + NADPH + D-Ribulose 5-phosphate  (cytosol)
   Genes: WP_027386000.1

11. Ribulose 5-phosphate 3-epimerase, EC 5.1.3.1
   D-Ribulose 5-phosphate <-> D-Xylulose 5-phosphate  (cytosol)
   Genes: WP_027385221.1

12. Ribose-5-phosphate isomerase, EC 5.3.1.6
   Alpha-D-Ribose 5-phosphate <-> D-Ribulose 5-phosphate  (cytosol)
   Genes: WP_027387288.1

Genes: WP_027386258.1, WP_027386307.1, WP_027386828.1, WP_027386001.1, WP_027386000.1, WP_027387931.1, WP_027386002.1, WP_027386385.1, WP_027385221.1, WP_027387288.1, WP_027385598.1, WP_027386610.1, WP_027386611.1

Subsystem: Pentose phosphate pathway